Arginine and proline metabolism - Mycobacterium lepromatosis
KEGG pathway mlm00330
Organism: Mycobacterium lepromatosis (Prokaryotes > Bacteria > Actinomycetota > Mycobacterium)
The steps and any description are KEGG's general ones. This genome's genes are matched to them by orthology.
Class: Metabolism > Amino acid metabolism

Proline biosynthesis, glutamate => proline (module M00015, partly present)
1) L-Glutamate => L-Glutamyl 5-phosphate. ATP + L-Glutamate <=> ADP + L-Glutamyl 5-phosphate (R00239, EC 2.7.2.11). Catalysed by glutamate 5-kinase: proB (MLPF_2110).
2) L-Glutamyl 5-phosphate => L-Glutamate 5-semialdehyde. Reaction R03313. No gene is listed for this step.
3) L-Glutamate 5-semialdehyde <=> (S)-1-Pyrroline-5-carboxylate. L-Glutamate 5-semialdehyde <=> (S)-1-Pyrroline-5-carboxylate + H2O (R03314). Non-enzymatic.
4) (S)-1-Pyrroline-5-carboxylate <=> L-Proline. L-Proline + NADP+ <=> (S)-1-Pyrroline-5-carboxylate + NADPH + H+ (R01251, EC 1.5.1.2). Catalysed by pyrroline-5-carboxylate reductase: proC (MLPF_0430).

Further reactions
N4-Acetylaminobutanal => 4-Acetamidobutanoate. N4-Acetylaminobutanal + NAD+ + H2O <=> 4-Acetamidobutanoate + NADH + H+ (R05050, EC 1.2.1.3). Catalysed by aldehyde dehydrogenase (NAD+): MLPF_2933.
(S)-1-Pyrroline-5-carboxylate <=> L-Proline. L-Proline + NAD+ <=> (S)-1-Pyrroline-5-carboxylate + NADH + H+ (R01248, EC 1.5.1.2). Catalysed by pyrroline-5-carboxylate reductase: proC.
4-Guanidinobutanamide => 4-Guanidinobutanoate. 4-Guanidinobutanamide + H2O <=> 4-Guanidinobutanoate + Ammonia (R03180, EC 3.5.1.4). Catalysed by amidase: MLPF_1734.
4-Aminobutyraldehyde => 4-Aminobutanoate. 4-Aminobutyraldehyde + NADP+ + H2O <=> 4-Aminobutanoate + NADPH + H+ (R01986, EC 1.2.1.3). Catalysed by aldehyde dehydrogenase (NAD+): MLPF_2933.
4-Aminobutyraldehyde => 4-Aminobutanoate. 4-Aminobutyraldehyde + NAD+ + H2O <=> 4-Aminobutanoate + NADH + H+ (R02549, EC 1.2.1.3). Catalysed by aldehyde dehydrogenase (NAD+): MLPF_2933.
L-1-Pyrroline-3-hydroxy-5-carboxylate => Hydroxyproline. Hydroxyproline + NAD+ <=> L-1-Pyrroline-3-hydroxy-5-carboxylate + NADH + H+ (R03291, EC 1.5.1.2). Catalysed by pyrroline-5-carboxylate reductase: proC.
L-1-Pyrroline-3-hydroxy-5-carboxylate => Hydroxyproline. Hydroxyproline + NADP+ <=> L-1-Pyrroline-3-hydroxy-5-carboxylate + NADPH + H+ (R03293, EC 1.5.1.2). Catalysed by pyrroline-5-carboxylate reductase: proC.
D-Proline => 1-Pyrroline-2-carboxylate. D-Proline + Oxygen <=> 1-Pyrroline-2-carboxylate + Hydrogen peroxide (R02894, EC 1.4.3.3). Catalysed by D-amino-acid oxidase: aao (MLPF_3210).
